A KEGG organism pathway
Organism: Pseudarthrobacter psychrotolerans (Prokaryotes > Bacteria > Actinomycetota > Pseudarthrobacter)
The steps and any description are KEGG's general ones. This genome's genes are matched to them by orthology.

## Reaction sequence 1 (genes listed for only part of it)
Step 1: Chorismate <=> Isochorismate (R01717, EC 5.4.4.2). Catalysed by menaquinone-specific isochorismate synthase: GU243_10440.
Step 2: Isochorismate => 2-Succinyl-5-enolpyruvyl-6-hydroxy-3-cyclohexene-1-carboxylate. Isochorismate + 2-Oxoglutarate <=> 2-Succinyl-5-enolpyruvyl-6-hydroxy-3-cyclohexene-1-carboxylate + CO2 (R08165, EC 2.2.1.9). Catalysed by 2-succinyl-5-enolpyruvyl-6-hydroxy-3-cyclohexene-1-carboxylate synthase: menD (GU243_10460).
Step 3: 2-Succinyl-5-enolpyruvyl-6-hydroxy-3-cyclohexene-1-carboxylate => (1R,6R)-6-Hydroxy-2-succinylcyclohexa-2,4-diene-1-carboxylate. Reaction R08166. No gene is listed for this step.
Step 4: (1R,6R)-6-Hydroxy-2-succinylcyclohexa-2,4-diene-1-carboxylate => 2-Succinylbenzoate. 2-Succinylbenzoate + H2O <=> (1R,6R)-6-Hydroxy-2-succinylcyclohexa-2,4-diene-1-carboxylate (R04031, EC 4.2.1.113). Catalysed by o-succinylbenzoate synthase: GU243_10470.
Step 5: 2-Succinylbenzoate => 2-Succinylbenzoyl-CoA. ATP + 2-Succinylbenzoate + CoA <=> AMP + Diphosphate + 2-Succinylbenzoyl-CoA (R04030, EC 6.2.1.26). Catalysed by o-succinylbenzoate---CoA ligase: GU243_11655.
Step 6: 2-Succinylbenzoyl-CoA <=> 1,4-Dihydroxy-2-naphthoyl-CoA. 2-Succinylbenzoyl-CoA <=> 1,4-Dihydroxy-2-naphthoyl-CoA + H2O (R07263, EC 4.1.3.36). Catalysed by naphthoate synthase: GU243_11650.
Step 7: 1,4-Dihydroxy-2-naphthoyl-CoA => 1,4-Dihydroxy-2-naphthoate. Reaction R07262. No gene is listed for this step.
Step 8: 1,4-Dihydroxy-2-naphthoate + all-trans-Polyprenyl diphosphate => Demethylmenaquinol. all-trans-Polyprenyl diphosphate + 1,4-Dihydroxy-2-naphthoate <=> Demethylmenaquinol + Diphosphate + CO2 (R10757, EC 2.5.1.74). Catalysed by 1,4-dihydroxy-2-naphthoate polyprenyltransferase: GU243_11660.
Step 9: Demethylmenaquinol => Menaquinol. Demethylmenaquinol + S-Adenosyl-L-methionine <=> Menaquinol + S-Adenosyl-L-homocysteine (R09736, EC 2.1.1.163). Catalysed by demethylmenaquinone methyltransferase / 2-methoxy-6-polyprenyl-1,4-benzoquinol methylase: GU243_10420.

## Further reactions
2-Methoxy-6-all-trans-polyprenyl-1,4-benzoquinol => 5-Methoxy-2-methyl-3-(all-trans-polyprenyl)benzene-1,4-diol. S-Adenosyl-L-methionine + 2-Methoxy-6-all-trans-polyprenyl-1,4-benzoquinol <=> S-Adenosyl-L-homocysteine + 5-Methoxy-2-methyl-3-(all-trans-polyprenyl)benzene-1,4-diol (R09737, EC 2.1.1.201). Catalysed by demethylmenaquinone methyltransferase / 2-methoxy-6-polyprenyl-1,4-benzoquinol methylase: GU243_10420.
Phylloquinone => Phylloquinol. Phylloquinone + NADH + H+ <=> Phylloquinol + NAD+ (R03816, EC 1.6.5.2). Catalysed by NAD(P)H dehydrogenase (quinone): GU243_03325, GU243_16905, GU243_18410.
Menaquinone => Menaquinol. Menaquinone + H+ + NADH <=> Menaquinol + NAD+ (R02964, EC 1.6.5.2). Catalysed by NAD(P)H dehydrogenase (quinone): GU243_03325, GU243_16905, GU243_18410.
2-Polyprenyl-6-methoxy-1,4-benzoquinone + S-Adenosyl-L-methionine <=> 2-Polyprenyl-3-methyl-6-methoxy-1,4-benzoquinone + S-Adenosyl-L-homocysteine (R08774). Catalysed by demethylmenaquinone methyltransferase / 2-methoxy-6-polyprenyl-1,4-benzoquinol methylase: GU243_10420.

## Compounds on the reference map, across all species
L-Tyrosine; 4-Hydroxybenzoate; p-Coumaroyl-CoA; Chorismate; Geranyl diphosphate; Geranylgeranyl diphosphate; Ubiquinol; trans-Cinnamate; Homogentisate; 4-Coumarate; Menaquinone; Isochorismate; 3-(4-Hydroxyphenyl)pyruvate; Phylloquinone; alpha-Tocopherol; gamma-Tocopherol; 2-Succinylbenzoate; 4-Hydroxybenzoyl-CoA; 2-Succinylbenzoyl-CoA; Phylloquinol; 1,4-Dihydroxy-2-naphthoate; (R)-3-(4-Hydroxyphenyl)lactate; 4-(beta-D-Glucosyloxy)benzoate; all-trans-Nonaprenyl diphosphate; Phytyl diphosphate; 2-Polyprenylphenol; (1R,6R)-6-Hydroxy-2-succinylcyclohexa-2,4-diene-1-carboxylate; Menaquinol; all-trans-Polyprenyl diphosphate; 4-Hydroxy-3-polyprenylbenzoate; Vitamin K1 epoxide; Spirodilactone; Geranylhydroquinone; 2-Phytyl-1,4-naphthoquinone; delta-Tocopherol; beta-Tocopherol; alpha-Tocotrienol; beta-Tocotrienol; gamma-Tocotrienol; delta-Tocotrienol; 1,4-Dihydroxy-2-naphthoyl-CoA; 2-Methyl-6-phytylquinol; 2,3-Dimethyl-5-phytylquinol; 2-Succinyl-5-enolpyruvyl-6-hydroxy-3-cyclohexene-1-carboxylate; Plastoquinol-9; Futalosine; Dehypoxanthine futalosine; Cyclic dehypoxanthine futalosine; 1,4-Dihydroxy-6-naphthoate; Shikonin; 2-Polyprenyl-6-hydroxyphenol; 2-Polyprenyl-6-methoxyphenol; 3,4-Dihydroxy-5-polyprenylbenzoate; 3-Methoxy-4-hydroxy-5-polyprenylbenzoate; 2-Methyl-6-solanyl-1,4-benzoquinol; Geranyl-hydroxybenzoate; 3''-Hydroxy-geranylhydroquinone; Deoxyshikonin; Dihydroechinofuran; Dihydroshikonofuran; Demethylmenaquinol; 2-Methoxy-6-all-trans-polyprenyl-1,4-benzoquinol; 5-Methoxy-2-methyl-3-(all-trans-polyprenyl)benzene-1,4-diol; 2,3-Epoxymenaquinone; 6-Geranylgeranyl-2-methylbenzene-1,4-diol; 6-Geranylgeranyl-2,3-dimethylbenzene-1,4-diol; 3-[(1-Carboxyvinyl)oxy]benzoate; 6-Amino-6-deoxyfutalosine; Demethylphylloquinol; 3-Demethylubiquinol; 2-Carboxy-1,4-naphthoquinone

This pathway is Ubiquinone and other terpenoid-quinone biosynthesis - Pseudarthrobacter psychrotolerans.
KEGG pathway psey00130
Class: Metabolism > Metabolism of cofactors and vitamins

Ubiquinone (UQ), also called coenzyme Q, and plastoquinone (PQ) are electron carriers in oxidative phosphorylation and photosynthesis, respectively. The quinoid nucleus of ubiquinone is derived from the shikimate pathway; 4-hydroxybenzoate is directly formed from chorismate in bacteria, while it can be formed from either chorismate or tyrosine in yeast. The following biosynthesis of terpenoid moiety involves reactions of prenylation, decarboxylation, and three hydroxylations alternating with three methylations. The order of these reactions are somewhat different between bacteria and yeast. Phylloquinone (vitamin K1), menaquinone (vitamin K2), and tocopherol (vitamin E) are fat-soluble vitamins. Phylloquinone is a compound present in all photosynthetic plants serving as a cofactor for photosystem I-mediated electron transport. Menaquinone is an obligatory component of the electron-transfer pathway in bacteria.

## Related pathways
Oxidative phosphorylation; Phenylalanine, tyrosine and tryptophan biosynthesis; Terpenoid backbone biosynthesis
